Organism: Zoysia japonica ssp. nagirizaki
Source: MapMan bin assignment (PLAZA 5.0)

Genes assigned to this bin (1):
- Zjn_sc00017.1.g05190.1.am.mkhc

MapMan bin: DNA damage response > homologous recombination repair (HR) > DNA resection MRE11-RAD50-NBS1 (MRN) complex > component RAD50
Identifier: 14.3.3.2
Parent bin: DNA damage response > homologous recombination repair (HR) > DNA resection MRE11-RAD50-NBS1 (MRN) complex
